Organism: Brachypodium distachyon
Source: PlantRegMap
Method: promoter scan with the factor's binding motif, no further support

Genes with the motif in their promoter (957):
Bradi1g00540, Bradi1g00620, Bradi1g00700, Bradi1g00970, Bradi1g01290, Bradi1g01487, Bradi1g01760, Bradi1g02170, Bradi1g02350, Bradi1g02610, Bradi1g03142, Bradi1g03360, Bradi1g03633, Bradi1g03700, Bradi1g03800, Bradi1g04180, Bradi1g04410, Bradi1g04477, Bradi1g04490, Bradi1g04580, Bradi1g05037, Bradi1g05301, Bradi1g05371, Bradi1g06380, Bradi1g06435,
Bradi1g06810, Bradi1g06970, Bradi1g07051, Bradi1g07060, Bradi1g07340, Bradi1g07500, Bradi1g07650, Bradi1g08130, Bradi1g08500, Bradi1g08790, Bradi1g08982, Bradi1g09020, Bradi1g09500, Bradi1g09615, Bradi1g10023, Bradi1g10030, Bradi1g10875, Bradi1g10880, Bradi1g11150, Bradi1g11757, Bradi1g12090, Bradi1g12543, Bradi1g12560, Bradi1g12600, Bradi1g12727,
Bradi1g13040, Bradi1g13185, Bradi1g13430, Bradi1g13930, Bradi1g14117, Bradi1g14240, Bradi1g14422, Bradi1g14608, Bradi1g14610, Bradi1g14730, Bradi1g15040, Bradi1g15450, Bradi1g15970, Bradi1g17070, Bradi1g17180, Bradi1g17200, Bradi1g17490, Bradi1g17620, Bradi1g18090, Bradi1g18250, Bradi1g19698, Bradi1g19900, Bradi1g20085, Bradi1g20160, Bradi1g20230,
Bradi1g20395, Bradi1g20860, Bradi1g21632, Bradi1g21755, Bradi1g21800, Bradi1g22403, Bradi1g22671, Bradi1g22680, Bradi1g22770, Bradi1g23691, Bradi1g23910, Bradi1g23940, Bradi1g24140, Bradi1g24310, Bradi1g24315, Bradi1g24553, Bradi1g24635, Bradi1g24820, Bradi1g25588, Bradi1g25800, Bradi1g26050, Bradi1g26060, Bradi1g26230, Bradi1g26600, Bradi1g26782,
Bradi1g26810, Bradi1g26950, Bradi1g27010, Bradi1g27210, Bradi1g27316, Bradi1g27470, Bradi1g27850, Bradi1g28416, Bradi1g29025, Bradi1g29267, Bradi1g29422, Bradi1g29503, Bradi1g29634, Bradi1g29792, Bradi1g29850, Bradi1g30117, Bradi1g30370, Bradi1g30420, Bradi1g30560, Bradi1g31106, Bradi1g31605, Bradi1g31610, Bradi1g31614, Bradi1g31650, Bradi1g31750,
Bradi1g31940, Bradi1g31950, Bradi1g31980, Bradi1g31998, Bradi1g32330, Bradi1g32741, Bradi1g33304, Bradi1g33306, Bradi1g33347, Bradi1g33590, Bradi1g33610, Bradi1g34060, Bradi1g34407, Bradi1g34591, Bradi1g34610, Bradi1g35653, Bradi1g35820, Bradi1g35910, Bradi1g35940, Bradi1g36150, Bradi1g36480, Bradi1g36566, Bradi1g36700, Bradi1g37112, Bradi1g37742,
Bradi1g37915, Bradi1g38113, Bradi1g38186, Bradi1g38350, Bradi1g40150, Bradi1g41760, Bradi1g41907, Bradi1g41957, Bradi1g42000, Bradi1g42373, Bradi1g42920, Bradi1g43322, Bradi1g43332, Bradi1g43365, Bradi1g44307, Bradi1g44470, Bradi1g44665, Bradi1g44675, Bradi1g44777, Bradi1g44973, Bradi1g45272, Bradi1g45311, Bradi1g45420, Bradi1g45580, Bradi1g45945,
Bradi1g46480, Bradi1g46596, Bradi1g46943, Bradi1g47000, Bradi1g47232, Bradi1g47240, Bradi1g47540, Bradi1g47563, Bradi1g47660, Bradi1g48330, Bradi1g48550, Bradi1g48780, Bradi1g48810, Bradi1g48820, Bradi1g49420, Bradi1g49430, Bradi1g50190, Bradi1g50330, Bradi1g50567, Bradi1g50690, Bradi1g50780, Bradi1g50790, Bradi1g50860, Bradi1g51010, Bradi1g51020,
Bradi1g51060, Bradi1g51420, Bradi1g52480, Bradi1g52530, Bradi1g52600, Bradi1g52646, Bradi1g53250, Bradi1g53340, Bradi1g54650, Bradi1g55080, Bradi1g55350, Bradi1g55610, Bradi1g55822, Bradi1g55990, Bradi1g56137, Bradi1g56215, Bradi1g57280, Bradi1g57457, Bradi1g57570, Bradi1g58070, Bradi1g58440, Bradi1g59390, Bradi1g59800, Bradi1g59830, Bradi1g59840,
Bradi1g60000, Bradi1g61000, Bradi1g61830, Bradi1g62150, Bradi1g62360, Bradi1g62480, Bradi1g62770, Bradi1g63240, Bradi1g64420, Bradi1g64487, Bradi1g64500, Bradi1g65220, Bradi1g65700, Bradi1g66010, Bradi1g66020, Bradi1g66110, Bradi1g66227, Bradi1g66550, Bradi1g66761, Bradi1g66850, Bradi1g67680, Bradi1g68540, Bradi1g69540, Bradi1g69580, Bradi1g69850,
Bradi1g70067, Bradi1g70307, Bradi1g70460, Bradi1g70480, Bradi1g70510, Bradi1g70570, Bradi1g70907, Bradi1g72580, Bradi1g72670, Bradi1g72853, Bradi1g72963, Bradi1g73080, Bradi1g73161, Bradi1g73806, Bradi1g74360, Bradi1g74432, Bradi1g74480, Bradi1g74541, Bradi1g74590, Bradi1g74660, Bradi1g74910, Bradi1g75080, Bradi1g75180, Bradi1g75410, Bradi1g75470,
Bradi1g76270, Bradi1g76356, Bradi1g76465, Bradi1g76480, Bradi1g76960, Bradi1g77000, Bradi1g78014, Bradi1g78230, Bradi1g78590, Bradi1g78640, Bradi2g00530, Bradi2g01248, Bradi2g01290, Bradi2g02740, Bradi2g02822, Bradi2g03070, Bradi2g03357, Bradi2g03530, Bradi2g03694, Bradi2g04090, Bradi2g04161, Bradi2g05242, Bradi2g05330, Bradi2g06440, Bradi2g06540,
Bradi2g07420, Bradi2g07573, Bradi2g07730, Bradi2g07900, Bradi2g08093, Bradi2g08370, Bradi2g08984, Bradi2g09102, Bradi2g09423, Bradi2g09870, Bradi2g09910, Bradi2g09960, Bradi2g10170, Bradi2g10630, Bradi2g10758, Bradi2g11690, Bradi2g11821, Bradi2g12067, Bradi2g12105, Bradi2g12280, Bradi2g12290, Bradi2g12321, Bradi2g12720, Bradi2g12750, Bradi2g12930,
Bradi2g13193, Bradi2g13251, Bradi2g13265, Bradi2g13450, Bradi2g13730, Bradi2g13833, Bradi2g13970, Bradi2g14280, Bradi2g14480, Bradi2g15570, Bradi2g16410, Bradi2g16480, Bradi2g16785, Bradi2g16877, Bradi2g16960, Bradi2g17465, Bradi2g17879, Bradi2g18000, Bradi2g18200, Bradi2g18210, Bradi2g20517, Bradi2g20546, Bradi2g20710, Bradi2g20760, Bradi2g21837,
Bradi2g23050, Bradi2g23150, Bradi2g23260, Bradi2g23696, Bradi2g24065, Bradi2g25520, Bradi2g25666, Bradi2g25760, Bradi2g26647, Bradi2g26830, Bradi2g27420, Bradi2g28105, Bradi2g30437, Bradi2g30580, Bradi2g31130, Bradi2g31160, Bradi2g31550, Bradi2g31737, Bradi2g32250, Bradi2g32607, Bradi2g32969, Bradi2g33210, Bradi2g33307, Bradi2g33991, Bradi2g34507,
Bradi2g34740, Bradi2g34837, Bradi2g34980, Bradi2g35015, Bradi2g35140, Bradi2g35680, Bradi2g35930, Bradi2g36037, Bradi2g36179, Bradi2g36380, Bradi2g36451, Bradi2g36497, Bradi2g36856, Bradi2g36897, Bradi2g36903, Bradi2g36920, Bradi2g36930, Bradi2g37320, Bradi2g37860, Bradi2g38186, Bradi2g38660, Bradi2g39143, Bradi2g39890, Bradi2g40556, Bradi2g40850,
Bradi2g40860, Bradi2g41060, Bradi2g41411, Bradi2g41941, Bradi2g42285, Bradi2g42960, Bradi2g43290, Bradi2g43330, Bradi2g43491, Bradi2g44430, Bradi2g44850, Bradi2g45150, Bradi2g46298, Bradi2g46720, Bradi2g47280, Bradi2g47400, Bradi2g47403, Bradi2g47410, Bradi2g48120, Bradi2g48521, Bradi2g48540, Bradi2g48750, Bradi2g49330, Bradi2g50580, Bradi2g50990,
Bradi2g51050, Bradi2g51240, Bradi2g51637, Bradi2g51980, Bradi2g52220, Bradi2g52260, Bradi2g52476, Bradi2g52683, Bradi2g52770, Bradi2g53076, Bradi2g53107, Bradi2g53272, Bradi2g53277, Bradi2g53497, Bradi2g53600, Bradi2g53850, Bradi2g53975, Bradi2g54290, Bradi2g54720, Bradi2g54731, Bradi2g54770, Bradi2g55760, Bradi2g56430, Bradi2g56620, Bradi2g56706,
Bradi2g56850, Bradi2g57837, Bradi2g58200, Bradi2g58887, Bradi2g60880, Bradi2g61010, Bradi2g61156, Bradi2g61305, Bradi2g61450, Bradi2g61890, Bradi2g62210, Bradi3g00240, Bradi3g00374, Bradi3g00377, Bradi3g01037, Bradi3g01740, Bradi3g01860, Bradi3g02281, Bradi3g02660, Bradi3g02706, Bradi3g03020, Bradi3g03040, Bradi3g03192, Bradi3g03375, Bradi3g03538,
Bradi3g03753, Bradi3g04210, Bradi3g04280, Bradi3g04705, Bradi3g04820, Bradi3g05110, Bradi3g05181, Bradi3g05270, Bradi3g05280, Bradi3g05310, Bradi3g05360, Bradi3g05370, Bradi3g05375, Bradi3g05380, Bradi3g05740, Bradi3g06027, Bradi3g06271, Bradi3g06397, Bradi3g07110, Bradi3g07237, Bradi3g07252, Bradi3g07260, Bradi3g07370, Bradi3g07580, Bradi3g07775,
Bradi3g07914, Bradi3g07988, Bradi3g08110, Bradi3g08240, Bradi3g08260, Bradi3g08685, Bradi3g09452, Bradi3g10220, Bradi3g10380, Bradi3g10595, Bradi3g10777, Bradi3g10840, Bradi3g10941, Bradi3g11150, Bradi3g11390, Bradi3g11408, Bradi3g12490, Bradi3g13060, Bradi3g13070, Bradi3g13345, Bradi3g13497, Bradi3g14100, Bradi3g14530, Bradi3g14580, Bradi3g14600,
Bradi3g14907, Bradi3g15200, Bradi3g15390, Bradi3g15530, Bradi3g15816, Bradi3g16400, Bradi3g16490, Bradi3g16515, Bradi3g16570, Bradi3g16580, Bradi3g16585, Bradi3g16590, Bradi3g16880, Bradi3g16900, Bradi3g17077, Bradi3g17287, Bradi3g17302, Bradi3g17357, Bradi3g17403, Bradi3g17670, Bradi3g17773, Bradi3g17842, Bradi3g18020, Bradi3g18264, Bradi3g18560,
Bradi3g18810, Bradi3g18950, Bradi3g19220, Bradi3g19550, Bradi3g20020, Bradi3g20090, Bradi3g20440, Bradi3g20470, Bradi3g21150, Bradi3g21284, Bradi3g21333, Bradi3g21806, Bradi3g22538, Bradi3g22692, Bradi3g22799, Bradi3g22840, Bradi3g23230, Bradi3g23344, Bradi3g23363, Bradi3g26160, Bradi3g26737, Bradi3g27492, Bradi3g27520, Bradi3g27917, Bradi3g28605,
Bradi3g28850, Bradi3g28933, Bradi3g29007, Bradi3g29122, Bradi3g29215, Bradi3g29300, Bradi3g29930, Bradi3g29970, Bradi3g30000, Bradi3g30040, Bradi3g30715, Bradi3g30870, Bradi3g31550, Bradi3g32160, Bradi3g32180, Bradi3g32251, Bradi3g32462, Bradi3g32980, Bradi3g33026, Bradi3g33850, Bradi3g33930, Bradi3g34003, Bradi3g34540, Bradi3g34732, Bradi3g34910,
Bradi3g35120, Bradi3g35350, Bradi3g35830, Bradi3g36045, Bradi3g36080, Bradi3g36095, Bradi3g36507, Bradi3g36808, Bradi3g37640, Bradi3g37850, Bradi3g37890, Bradi3g38010, Bradi3g39440, Bradi3g39467, Bradi3g39670, Bradi3g39690, Bradi3g39895, Bradi3g39927, Bradi3g40050, Bradi3g40300, Bradi3g40420, Bradi3g40510, Bradi3g40970, Bradi3g41670, Bradi3g41700,
Bradi3g41792, Bradi3g41800, Bradi3g41875, Bradi3g42640, Bradi3g42670, Bradi3g42680, Bradi3g42690, Bradi3g42780, Bradi3g42830, Bradi3g42877, Bradi3g43070, Bradi3g43300, Bradi3g43390, Bradi3g43400, Bradi3g43440, Bradi3g43570, Bradi3g43855, Bradi3g44110, Bradi3g44197, Bradi3g44400, Bradi3g45164, Bradi3g45206, Bradi3g45290, Bradi3g45600, Bradi3g45690,
Bradi3g45720, Bradi3g45880, Bradi3g46397, Bradi3g46557, Bradi3g46720, Bradi3g46846, Bradi3g46950, Bradi3g47150, Bradi3g47170, Bradi3g47710, Bradi3g48335, Bradi3g48345, Bradi3g48600, Bradi3g48810, Bradi3g49950, Bradi3g50255, Bradi3g50550, Bradi3g50750, Bradi3g51160, Bradi3g51190, Bradi3g51640, Bradi3g53160, Bradi3g53702, Bradi3g54110, Bradi3g54247,
Bradi3g54553, Bradi3g54890, Bradi3g54902, Bradi3g55410, Bradi3g56083, Bradi3g56110, Bradi3g56710, Bradi3g56840, Bradi3g57017, Bradi3g57040, Bradi3g57330, Bradi3g57486, Bradi3g57540, Bradi3g58320, Bradi3g58900, Bradi3g59002, Bradi3g59220, Bradi3g59400, Bradi3g59680, Bradi3g60697, Bradi3g60740, Bradi3g61053, Bradi4g00240, Bradi4g00467, Bradi4g01390,
Bradi4g01860, Bradi4g01900, Bradi4g02090, Bradi4g02220, Bradi4g02256, Bradi4g02317, Bradi4g02460, Bradi4g02535, Bradi4g02665, Bradi4g02670, Bradi4g02747, Bradi4g03166, Bradi4g03410, Bradi4g04109, Bradi4g04600, Bradi4g04965, Bradi4g05010, Bradi4g05350, Bradi4g05380, Bradi4g05670, Bradi4g05730, Bradi4g05870, Bradi4g05973, Bradi4g06434, Bradi4g06505,
Bradi4g06680, Bradi4g07040, Bradi4g07520, Bradi4g07650, Bradi4g07931, Bradi4g08647, Bradi4g08760, Bradi4g08795, Bradi4g08970, Bradi4g09296, Bradi4g09417, Bradi4g09880, Bradi4g09886, Bradi4g10320, Bradi4g11042, Bradi4g11137, Bradi4g11338, Bradi4g11431, Bradi4g11614, Bradi4g11720, Bradi4g11864, Bradi4g11892, Bradi4g12032, Bradi4g12615, Bradi4g12887,
Bradi4g12889, Bradi4g13207, Bradi4g13215, Bradi4g13970, Bradi4g14490, Bradi4g14640, Bradi4g14650, Bradi4g14795, Bradi4g15440, Bradi4g16088, Bradi4g16196, Bradi4g16243, Bradi4g16357, Bradi4g16503, Bradi4g16620, Bradi4g17917, Bradi4g18203, Bradi4g18910, Bradi4g19488, Bradi4g19525, Bradi4g19937, Bradi4g19947, Bradi4g20011, Bradi4g20203, Bradi4g20557,
Bradi4g21086, Bradi4g21521, Bradi4g21540, Bradi4g22163, Bradi4g22681, Bradi4g22715, Bradi4g23314, Bradi4g23640, Bradi4g23870, Bradi4g23910, Bradi4g24040, Bradi4g24550, Bradi4g24933, Bradi4g24953, Bradi4g25441, Bradi4g25690, Bradi4g25855, Bradi4g26270, Bradi4g26310, Bradi4g26910, Bradi4g27139, Bradi4g27240, Bradi4g27341, Bradi4g27400, Bradi4g27465,
Bradi4g27590, Bradi4g27672, Bradi4g27697, Bradi4g27747, Bradi4g28270, Bradi4g28360, Bradi4g28565, Bradi4g28650, Bradi4g28810, Bradi4g29006, Bradi4g29417, Bradi4g29430, Bradi4g29600, Bradi4g29920, Bradi4g30470, Bradi4g30955, Bradi4g31214, Bradi4g31233, Bradi4g31320, Bradi4g31336, Bradi4g31350, Bradi4g31517, Bradi4g31530, Bradi4g32210, Bradi4g33810,
Bradi4g33820, Bradi4g34005, Bradi4g34860, Bradi4g35342, Bradi4g35465, Bradi4g36200, Bradi4g36530, Bradi4g36750, Bradi4g37400, Bradi4g37561, Bradi4g37820, Bradi4g38173, Bradi4g39150, Bradi4g39762, Bradi4g39960, Bradi4g39987, Bradi4g40020, Bradi4g40287, Bradi4g40327, Bradi4g40375, Bradi4g40627, Bradi4g40720, Bradi4g41260, Bradi4g41373, Bradi4g41527,
Bradi4g41540, Bradi4g41616, Bradi4g41910, Bradi4g42011, Bradi4g42180, Bradi4g42187, Bradi4g42950, Bradi4g43150, Bradi4g43450, Bradi4g43690, Bradi4g43700, Bradi4g44300, Bradi4g44530, Bradi4g44880, Bradi4g45290, Bradi5g00925, Bradi5g01115, Bradi5g01574, Bradi5g01900, Bradi5g02200, Bradi5g02205, Bradi5g02380, Bradi5g02480, Bradi5g03267, Bradi5g04075,
Bradi5g04810, Bradi5g05921, Bradi5g07131, Bradi5g07210, Bradi5g07213, Bradi5g08740, Bradi5g08830, Bradi5g09056, Bradi5g09147, Bradi5g09151, Bradi5g09200, Bradi5g09623, Bradi5g09630, Bradi5g09810, Bradi5g09851, Bradi5g10033, Bradi5g10117, Bradi5g10575, Bradi5g10787, Bradi5g10892, Bradi5g10980, Bradi5g11135, Bradi5g11770, Bradi5g12192, Bradi5g12347,
Bradi5g13000, Bradi5g13230, Bradi5g13272, Bradi5g13416, Bradi5g13597, Bradi5g13760, Bradi5g14130, Bradi5g14180, Bradi5g14250, Bradi5g14350, Bradi5g15050, Bradi5g15270, Bradi5g15320, Bradi5g15350, Bradi5g15871, Bradi5g16115, Bradi5g16220, Bradi5g16390, Bradi5g16655, Bradi5g16807, Bradi5g16840, Bradi5g16900, Bradi5g17075, Bradi5g17160, Bradi5g17246,
Bradi5g17407, Bradi5g17880, Bradi5g19200, Bradi5g19340, Bradi5g19605, Bradi5g20690, Bradi5g21030, Bradi5g21750, Bradi5g22423, Bradi5g22620, Bradi5g22879, Bradi5g23510, Bradi5g23515, Bradi5g23920, Bradi5g23956, Bradi5g24040, Bradi5g24130, Bradi5g24257, Bradi5g24311, Bradi5g24430, Bradi5g24542, Bradi5g24670, Bradi5g25360, Bradi5g25593, Bradi5g26280,
Bradi5g26650, Bradi5g26776, Bradi5g26812, Bradi5g26830, Bradi5g27220, Bradi5g27430, Bradi5g27500

Regulon: Bradi4g33750 targets
